MapMan bin: Lipid metabolism > fatty acid metabolism > plastidial fatty acid synthase (ptFAS) system > ketoacyl-ACP reductase (KAR)
Species: Oryza sativa Japonica Group
Database: MapMan bin assignment (MapMan store resource 541)
Identifier: 5.1.4.4
Parent bin: Lipid metabolism > fatty acid metabolism > plastidial fatty acid synthase (ptFAS) system

Genes assigned to this bin (3):
- LOC4351870 (3-oxoacyl-[acyl-carrier-protein] reductase 4)
- LOC4329424 (3-oxoacyl-[acyl-carrier-protein] reductase 4)
- LOC4335609 (3-oxoacyl-[acyl-carrier-protein] reductase 4)
